EMBL GEMs Mycobacterium tusciae DSM 44153: Inorganic Ion Transport and Metabolism
Organism: Mycobacterium tusciae DSM 44153
35 reactions and 29 genes.
The model file names no subsystems; reactions are grouped by the subsystem or pathway that their identifiers have in BiGG, VMH, KEGG or MetaCyc, so a group may be only a fragment of its pathway.

1. Chloride transport out via proton antiport (2:1) (periplasm) (CLt3_2pp)
   H+ [cytosol] + 2 Chloride [periplasm] => 2 Chloride [cytosol] + H+ [periplasm]
   Genes: WP_083123943.1 or WP_083126709.1

2. Glycosyl transferase (ENTERGLCT1)
   Enterochelin + UDPglucose => H+ + UDP + Enterobactin monoglycosylated  (cytosol)
   Genes: WP_083123173.1

3. Glycosyl transferase (ENTERGLCT2)
   UDPglucose + Enterobactin monoglycosylated => H+ + UDP + Salmochelin-S4  (cytosol)
   Genes: WP_083123173.1

4. FMNH2-dependent monooxygenase (FDMO), EC 1.14.14.5
   Reduced FMN + Isethionic acid + O2 => FMN + Glycolaldehyde + H+ + H2O + Sulfite  (cytosol)
   Genes: WP_023363445.1

5. FMNH2-dependent monooxygenase (methanesulfonate) (FDMO2), EC 1.14.14.5
   Reduced FMN + Methanesulfonate + O2 => Formaldehyde + FMN + H+ + H2O + Sulfite  (cytosol)
   Genes: WP_023363445.1

6. FMNH2-dependent monooxygenase (ethanesulfonate) (FDMO3)
   Ethanesulfonate + Reduced FMN + O2 => Acetaldehyde + FMN + H+ + H2O + Sulfite  (cytosol)
   Genes: WP_023363445.1

7. FMNH2-dependent monooxygenase (butanesulfonate) (FDMO4), EC 1.14.14.5
   Butanesulfonate + Reduced FMN + O2 => Butanal + FMN + H+ + H2O + Sulfite  (cytosol)
   Genes: WP_023363445.1

8. FMNH2-dependent monooxygenase (sulfoacetate) (FDMO6)
   Reduced FMN + O2 + Sulfoacetate => FMN + Glyoxylate + H+ + H2O + Sulfite  (cytosol)
   Genes: WP_023363445.1

9. Enterochelin transport (secretion periplasm) (FEENTERtex)
   Enterochelin [periplasm] + H+ [periplasm] => H+ [cytosol] + Enterochelin [extracellular space]
   Genes: WP_083128999.1

10. Magnesium (Mg+2) ABC transporter (ubtake, periplasm) (MG2uabcpp), EC 3.6.3.2
   ATP [cytosol] + H2O [cytosol] + Magnesium [periplasm] => ADP [cytosol] + H+ [cytosol] + Magnesium [cytosol] + Phosphate [cytosol]
   Genes: WP_083126884.1 or WP_083128938.1

11. Manganese (Mn+2) transport out via proton antiport (periplasm) (MN2t3pp)
   Mn2+ [cytosol] + H+ [periplasm] => H+ [cytosol] + Mn2+ [periplasm]
   Genes: WP_083123239.1 or WP_083124067.1

12. Molybdate transport via ABC system (periplasm) (MOBDabcpp), EC 3.6.3.29
   ATP [cytosol] + H2O [cytosol] + Molybdate [periplasm] => ADP [cytosol] + H+ [cytosol] + Molybdate [cytosol] + Phosphate [cytosol]
   Genes: WP_083127291.1 and WP_083128303.1 and WP_083128305.1

13. Sodium proton antiporter (H:NA is 2) (periplasm) (NAt3_2pp)
   Sodium [cytosol] + 2 H+ [periplasm] => 2 H+ [cytosol] + Sodium [periplasm]
   Genes: WP_083123761.1

14. Sodium transport out via proton antiport (cytoplasm to periplasm) (NAt3pp)
   Sodium [cytosol] + H+ [periplasm] => H+ [cytosol] + Sodium [periplasm]
   Genes: WP_083123869.1 or WP_083129285.1

15. Ammonia reversible transport (periplasm) (NH4tpp)
   Ammonium [periplasm] <=> Ammonium [cytosol]
   Genes: none (spontaneous)

16. NO transport (diffusion) (NOtpp)
   Nitric oxide [periplasm] <=> Nitric oxide [cytosol]
   Genes: none (spontaneous)

17. O2 transport via diffusion (periplasm) (O2tpp)
   O2 [periplasm] <=> O2 [cytosol]
   Genes: none (spontaneous)

18. Phosphate reversible transport via symport (periplasm) (PIt2rpp)
   H+ [periplasm] + Phosphate [periplasm] <=> H+ [cytosol] + Phosphate [cytosol]

19. Salmochelin S4 transport secretion periplasm (SALCHS4tex)
   H+ [periplasm] + Salmochelin-S4 [periplasm] => H+ [cytosol] + Salmochelin-S4 [extracellular space]

20. Thiosulfate transport via ABC system (periplasm) (TSULabcpp), EC 3.6.3.25
   ATP [cytosol] + H2O [cytosol] + Thiosulfate [periplasm] => ADP [cytosol] + H+ [cytosol] + Phosphate [cytosol] + Thiosulfate [cytosol]
   Genes: WP_083127291.1 and WP_083128303.1 and WP_083128305.1

21. Cobalt (Co+2) ABC transporter (periplasm) (COBALT2abcpp)
   ATP [cytosol] + Co2+ [cytosol] + H2O [cytosol] => ADP [cytosol] + H+ [cytosol] + Phosphate [cytosol] + Co2+ [periplasm]
   Genes: WP_083124042.1

22. Cobalt transport in via permease (no H+) (COBALT2tpp)
   Co2+ [periplasm] => Co2+ [cytosol]

23. Cobalt (Co+2) transport out via proton antiport (periplasm) (COBALT2t3pp)
   Co2+ [cytosol] + H+ [periplasm] => H+ [cytosol] + Co2+ [periplasm]
   Genes: WP_083123239.1 or WP_083124067.1

24. Copper (Cu+2) ABC transporter (periplasm) (CU2abcpp), EC 3.6.3.4
   ATP [cytosol] + Cu2+ [cytosol] + H2O [cytosol] => ADP [cytosol] + H+ [cytosol] + Phosphate [cytosol] + Cu2+ [periplasm]
   Genes: WP_014211201.1

25. Copper transport in via permease (no H+) (CU2tpp)
   Cu2+ [periplasm] => Cu2+ [cytosol]

26. Iron (II) transport via ABC system (periplasm) (FE2abcpp)
   ATP [cytosol] + H2O [cytosol] + Fe2+ [periplasm] => ADP [cytosol] + Fe2+ [cytosol] + H+ [cytosol] + Phosphate [cytosol]
   Genes: WP_083125210.1 or WP_083128376.1

27. Iron (Fe+2) transport out via proton antiport (periplasm) (FE2t3pp)
   Fe2+ [cytosol] + H+ [periplasm] => H+ [cytosol] + Fe2+ [periplasm]
   Genes: WP_083123239.1

28. Iron (II) transport in via proton symport (periplasm) (FE2t2pp)
   Fe2+ [periplasm] + H+ [periplasm] => Fe2+ [cytosol] + H+ [cytosol]
   Genes: WP_083128861.1

29. Ferroxidase (FEROpp), EC 1.16.3.1
   4 Fe2+ + 4 H+ + O2 => 4 Fe3+ + 2 H2O  (periplasm)
   Genes: WP_083124995.1 or WP_083127910.1

30. Potassium transport in via proton symport (periplasm) (Kt2pp)
   H+ [periplasm] + Potassium [periplasm] => H+ [cytosol] + Potassium [cytosol]
   Genes: WP_083123656.1 or WP_083125063.1 or WP_083128335.1

31. Potassium transport out via proton antiport (periplasm) (Kt3pp)
   Potassium [cytosol] + H+ [periplasm] => H+ [cytosol] + Potassium [periplasm]
   Genes: WP_083123204.1 or WP_083123869.1 or WP_083125063.1

32. Nickle (Ni+2) transport out via proton antiport (periplasm) (NI2t3pp)
   Nickel [cytosol] + H+ [periplasm] => H+ [cytosol] + Nickel [periplasm]
   Genes: WP_083123239.1 or WP_083124067.1

33. Nickel transport via ABC system (uptake, periplasm) (NI2uabcpp), EC 3.6.3.24
   ATP [cytosol] + H2O [cytosol] + Nickel [periplasm] => ADP [cytosol] + H+ [cytosol] + Nickel [cytosol] + Phosphate [cytosol]
   Genes: WP_083127526.1 and WP_083127527.1 and WP_083127628.1

34. Zinc (Zn+2) transport out via proton antiport (periplasm) (ZN2t3pp)
   Zinc [cytosol] + H+ [periplasm] => H+ [cytosol] + Zinc [periplasm]
   Genes: WP_083123239.1 or WP_083124067.1

35. Zinc transport in via permease (no H+) (ZN2tpp)
   Zinc [periplasm] => Zinc [cytosol]